Vesicle trafficking > endocytic trafficking > Retromer-mediated protein recycling > BLOC-1 regulatory complex > component BLOS2
Marchantia polymorpha, MapMan bin assignment (PLAZA 5.0)

Identifier: 22.4.2.4.2
Parent bin: Vesicle trafficking > endocytic trafficking > Retromer-mediated protein recycling > BLOC-1 regulatory complex

Genes assigned to this bin (1):
- Mapoly0015s0174
